Pathway: beta-Lactam resistance - Campylobacter curvus
KEGG pathway ccv01501
Organism: Campylobacter curvus (Prokaryotes > Bacteria > Campylobacterota > Campylobacter)
Derived from the reference map by orthology, which does not show that the pathway is active here.
Class: Human Diseases > Drug resistance: antimicrobial

## Interactions and regulation (reference wiring, genes placed by orthology)
Key: -> activation, -| inhibition, => induced expression, =| repressed expression, --- binding, -+- dissociation, ..> indirect effect, -/- lost interaction, ... state change.
beta-Lactam antibiotics -| pbpA; mrdA; ftsI; the complex of cmeB/CCV52592_1274 [acrB] + cmeA/CCV52592_1273 [acrA] + cmeC/CCV52592_1272 [tolC]/CCV52592_1275 [tolC]

## Genes
CCV52592_0793: glycosyl hydrolase, family 3 [K01207; EC 3.2.1.52]
CCV52592_1273: RND family efflux transporter, membrane fusion subunit [K03585]
cmeA (CCV52592_1776): multidrug efflux system CmeABC, periplasmic fusion protein CmeA [K03585]
CCV52592_1274: RND family efflux transporter, membrane subunit [K18138]
cmeB (CCV52592_1775): multidrug efflux system CmeABC, inner membrane drug transporter CmeB [K18138]
cmeC (CCV52592_1774): multidrug efflux system CmeABC, outer membrane lipoprotein CmeC [K18139]
CCV52592_1272: type I secretion system, outer membrane protein, TolC family [K12340]
CCV52592_1275: type I secretion system, outer membrane protein, TolC family [K12340]
pbpA (CCV52592_0683): penicillin-binding protein 1A [K05366; EC 2.4.99.28, 3.4.16.4]
mrdA (CCV52592_0450): penicillin-binding protein 2 [K05515; EC 3.4.16.4]
ftsI (CCV52592_0690): cell division protein FtsI / penicillin-binding protein [K03587; EC 3.4.16.4]
